Organism: Sesamum indicum
Source: PlantRegMap
Method: promoter motif matches that lie in conserved elements or pass the FunTFBS conservation filter

Targets with a functional binding site (FunTFBS) (3):
LOC105169651, LOC105167140, LOC105179246

Targets with a motif in a conserved element (43):
LOC105155728, LOC105155802, LOC105158511, LOC105160062, LOC105160515, LOC105160548, LOC105160985, LOC105160990, LOC105161144, LOC105161277, LOC105162324, LOC105162335, LOC105162514, LOC105163981, LOC105164445, LOC105165409, LOC105166068, LOC105166087, LOC105167010, LOC105167130, LOC105167222, LOC105167998, LOC105168370, LOC105169312, LOC105171002,
LOC105171540, LOC105171854, LOC105174212, LOC105174213, LOC105174443, LOC105174935, LOC105175324, LOC105176051, LOC105176102, LOC105176385, LOC105177385, LOC105177994, LOC105178210, LOC105179199, LOC105179766, LOC105179827, LOC105179829, tRNA-Arg

Regulon: LOC105173301 targets
Product: transcription factor UNE10
